One subsystem of EMBL GEMs Corynebacterium ulceribovis DSM 45146, a genome-scale metabolic model of Corynebacterium ulceribovis DSM 45146: 7 reactions and 8 genes.
The model file names no subsystems; reactions are grouped by the subsystem or pathway that their identifiers have in BiGG, VMH, KEGG or MetaCyc, so a group may be only a fragment of its pathway.

1. Alanine racemase, EC 5.1.1.1
   L-Alanine ⇌ D-Alanine  (cytosol)
   Genes: WP_018023355.1

2. L-alanine transaminase, EC 2.6.1.2
   2-Oxoglutarate + L-Alanine ⇌ L-Glutamate + Pyruvate  (cytosol)
   Genes: WP_018023609.1 or WP_018024938.1

3. Aspartate transaminase, EC 2.6.1.1
   2-Oxoglutarate + L-Aspartate ⇌ L-Glutamate + Oxaloacetate  (cytosol)
   Genes: WP_018023426.1 or WP_018023609.1 or WP_018024938.1

4. L-asparaginase, EC 3.5.1.38
   L-Asparagine + H2O → L-Aspartate + Ammonium  (cytosol)
   Genes: WP_018024645.1

5. Asparagine synthase (glutamine-hydrolysing), EC 6.3.5.4
   L-Aspartate + ATP + L-Glutamine + H2O → AMP + L-Asparagine + L-Glutamate + H+ + Diphosphate  (cytosol)
   Genes: WP_026162303.1

6. L-aspartate oxidase, EC 1.4.3.2
   L-Aspartate + H2O + O2 → Hydrogen peroxide + Ammonium + Oxaloacetate  (cytosol)
   Genes: WP_018023210.1

7. L-aspartase, EC 4.3.1.1
   L-Aspartate → Fumarate + Ammonium  (cytosol)
   Genes: WP_018024040.1

Genes: WP_018023355.1, WP_018023609.1, WP_018024938.1, WP_018024645.1, WP_026162303.1, WP_018023210.1, WP_018024040.1, WP_018023426.1

Subsystem: Alanine and Aspartate Metabolism